One subsystem of EMBL GEMs Desulfovibrio zosterae DSM 11974, a genome-scale metabolic model of Desulfovibrio zosterae DSM 11974: 57 reactions and 63 genes.
The model file names no subsystems; reactions are grouped by the subsystem or pathway that their identifiers have in BiGG, VMH, KEGG or MetaCyc, so a group may be only a fragment of its pathway.

reaction | equation | compartment | EC | gene rule | PMID
Arabinose-5-phosphate isomerase | D-Ribulose 5-phosphate ⇌ D-Arabinose 5-phosphate | cytosol | 5.3.1.13 | WP_027720793.1 | -
N-Acetylneuraminate lyase | N-Acetylneuraminate → N-Acetyl-D-mannosamine + Pyruvate | cytosol | 4.1.3.3 | - | -
N-acetyl-D-mannosamine kinase | N-Acetyl-D-mannosamine + ATP → N-Acetyl-D-mannosamine 6-phosphate + ADP + H+ | cytosol | 2.7.1.60 | - | -
N-acetylmannosamine 6-phosphate epimerase | N-Acetyl-D-mannosamine 6-phosphate ⇌ N-Acetyl-D-glucosamine 6-phosphate | cytosol | 5.1.3.9 | - | -
Alcohol dehydrogenase (methanol) | Methanol + Nicotinamide adenine dinucleotide ⇌ Formaldehyde + H+ + Nicotinamide adenine dinucleotide - reduced | cytosol | 1.1.1.244 | WP_027722367.1 or WP_027722977.1 | -
Alcohol dehydrogenase (glycerol) | D-Glyceraldehyde + H+ + Nicotinamide adenine dinucleotide - reduced ⇌ Glycerol + Nicotinamide adenine dinucleotide | cytosol | 1.1.1.72 | WP_027720363.1 | -
Glycerol kinase | ATP + Glycerol → ADP + Glycerol 3-phosphate + H+ | cytosol | 2.7.1.30 | WP_027723290.1 | -
Glycerol-3-phosphate dehydrogenase (NADP) | Glycerol 3-phosphate + Nicotinamide adenine dinucleotide phosphate ⇌ Dihydroxyacetone phosphate + H+ + Nicotinamide adenine dinucleotide phosphate - reduced | cytosol | 1.1.1.94 | WP_027723257.1 | -
Alkaline phosphatase | Dihydroxyacetone phosphate + H2O → Dihydroxyacetone + Phosphate | cytosol | 3.1.3.2 | WP_027722344.1 or WP_027722571.1 | -
Alcohol dehydrogenase (butanol) | Nicotinamide adenine dinucleotide + Butanol ⇌ Butanal + H+ + Nicotinamide adenine dinucleotide - reduced | cytosol | 1.1.1, 1.1.1.- | WP_027720363.1 or WP_027722367.1 | -
Butyraldehyde:ferredoxin oxidoreductase | Butanal + H2O + Ferredoxin (oxidized form 4:2) ⇌ Butyrate (n-C4:0) + 3 H+ + Ferredoxin (reduced form 4:2) | cytosol | - | WP_027722445.1 | -
Pyruvate synthase | 2-Oxobutanoate + Coenzyme A + Ferredoxin (oxidized form 4:2) ⇌ CO2 + H+ + Propanoyl-CoA + Ferredoxin (reduced form 4:2) | cytosol | - | WP_027720598.1 and WP_027720599.1 and WP_027720600.1 and WP_027720601.1 | -
4-methyl-2-oxopentaoate dehydrogenase (ferredoxin) | 4-Methyl-2-oxopentanoate + Coenzyme A + Ferredoxin (oxidized form 4:2) ⇌ CO2 + H+ + Isovaleryl-CoA + Ferredoxin (reduced form 4:2) | cytosol | - | WP_027720598.1 and WP_027720599.1 and WP_027720600.1 and WP_027720601.1 | -
3-methyl-2-oxobutanoate dehydrogenase (ferredoxin) | 3-Methyl-2-oxobutanoate + Coenzyme A + Ferredoxin (oxidized form 4:2) ⇌ CO2 + H+ + Isobutyryl-CoA + Ferredoxin (reduced form 4:2) | cytosol | - | WP_027720598.1 and WP_027720599.1 and WP_027720600.1 and WP_027720601.1 | -
3-methyl-2-oxopentanoate dehydrogenase (ferredoxin) | (S)-3-Methyl-2-oxopentanoate + Coenzyme A + Ferredoxin (oxidized form 4:2) ⇌ CO2 + H+ + 2-Methylbutanoyl-CoA + Ferredoxin (reduced form 4:2) | cytosol | - | WP_027720598.1 and WP_027720599.1 and WP_027720600.1 and WP_027720601.1 | -
Phosphate acetyltransferase | Phosphate + Propanoyl-CoA → Coenzyme A + Propanoyl phosphate | cytosol | 2.3.1.8 | WP_027722325.1 | -
Propionate kinase | ADP + Propanoyl phosphate ⇌ ATP + Propionate (n-C3:0) | cytosol | 2.7.2.15 | WP_027722326.1 | -
Acetate-CoA ligase (ADP-forming) | ATP + Coenzyme A + Propionate (n-C3:0) → ADP + Phosphate + Propanoyl-CoA | cytosol | 6.2.1.13 | WP_027721031.1 | -
Allantoate amidohydrolase | Allantoate + 2 H+ + 2 H2O → CO2 + 2 Ammonium + (-)-Ureidoglycolate | cytosol | 3.5.3.9 | WP_084147004.1 | -
L-fucose isomerase | D Arabinose ⇌ D-Ribulose | cytosol | 5.3.1.3 | WP_035076125.1 | -
3,5-cyclic-nucleotide phosphodiesterase | H2O + Cyclic diguanosine monophosphate → H+ + 5-Phosphoguanylyl(3->5)guanosine | cytosol | - | WP_027721634.1 or WP_027721952.1 or WP_027722015.1 or WP_027722244.1 or WP_027722254.1 or WP_027722284.1 or WP_027722366.1 or WP_027722844.1 or WP_027723204.1 or WP_027723417.1 or WP_027723447.1 or WP_035074747.1 or WP_035075149.1 or WP_051249775.1 or WP_084147053.1 | -
Beta-fructofuranosidase | H2O + Sucrose 6-phosphate → D-Fructose + D-Glucose 6-phosphate | cytosol | 3.2.1.26 | - | -
Hexokinase (D-fructose:ATP) | ATP + D-Fructose → ADP + D-Fructose 6-phosphate + H+ | cytosol | 2.7.1.4 | WP_027722988.1 | -
Mannose-6-phosphate isomerase | D-Mannose 6-phosphate ⇌ D-Fructose 6-phosphate | cytosol | 5.3.1.8 | WP_027721398.1 | -
Phosphoglucomutase | D-Glucose 1-phosphate ⇌ D-Glucose 6-phosphate | cytosol | 5.4.2.5 | WP_027721360.1 | -
Fructose-1-phosphate kinase | ATP + D-Fructose 1-phosphate → ADP + D-Fructose 1,6-bisphosphate + H+ | cytosol | 2.7.1.56 | WP_027722882.1 | -
Galactokinase | ATP + D-Galactose ⇌ ADP + Alpha-D-Galactose 1-phosphate + H+ | cytosol | 2.7.1.6 | WP_051249792.1 | -
UDPglucose--hexose-1-phosphate uridylyltransferase | Alpha-D-Galactose 1-phosphate + UDPglucose ⇌ D-Glucose 1-phosphate + UDPgalactose | cytosol | 2.7.7.12 | WP_027723042.1 | -
UDPglucose 4-epimerase | UDPglucose ⇌ UDPgalactose | cytosol | 5.1.3.2 | WP_027720304.1 or WP_027720773.1 or WP_027720782.1 or WP_027722079.1 or WP_027722814.1 | -
Hexokinase (D-mannose:ATP) | ATP + D-Mannose → ADP + H+ + D-Mannose 6-phosphate | cytosol | 2.7.1.7 | WP_027722474.1 | -
Phosphomannomutase | D-Mannose 1-phosphate ⇌ D-Mannose 6-phosphate | cytosol | 5.4.2.8 | WP_027720473.1 | -
Hydroxypyruvate reductase (NADH) | H+ + Hydroxypyruvate + Nicotinamide adenine dinucleotide - reduced → (R)-Glycerate + Nicotinamide adenine dinucleotide | cytosol | 1.1.1.81 | WP_027722163.1 | -
Ketoinositol reductase | Myo-Inositol + Nicotinamide adenine dinucleotide phosphate ⇌ H+ + Nicotinamide adenine dinucleotide phosphate - reduced + 2-Inosose | cytosol | - | - | -
Lactaldehyde dehydrogenase | H2O + L-Lactaldehyde + Nicotinamide adenine dinucleotide → 2 H+ + L-Lactate + Nicotinamide adenine dinucleotide - reduced | cytosol | 1.2.1.22 | WP_027721879.1 | -
Lacaldehyde reductase (S-propane-1,2-diol forming) | H+ + L-Lactaldehyde + Nicotinamide adenine dinucleotide - reduced ⇌ (S)-Propane-1,2-diol + Nicotinamide adenine dinucleotide | cytosol | 1.1.1.77 | WP_027720864.1 | -
2-Oxobutanoate formate lyase | 2-Oxobutanoate + Coenzyme A → Formate + Propanoyl-CoA | cytosol | 2.3.1.54 | (WP_027723016.1 and WP_027723017.1) or (WP_027723023.1 and WP_035076505.1) | -
Phenylacetate-CoA ligase | ATP + Coenzyme A + Phenylacetic acid → AMP + Phenylacetyl-CoA + Diphosphate | cytosol | 6.2.1.30 | WP_027720983.1 or WP_027722629.1 or WP_027722808.1 | -
Phosphoglycolate phosphatase | 2-Phosphoglycolate + H2O → Glycolate + Phosphate | cytosol | 3.1.3.18 | WP_027720647.1 or WP_027723352.1 | -
Glycolate oxidase | Glycolate + Menaquinone 8 → Glyoxylate + Menaquinol 8 | cytosol | - | WP_027720427.1 and WP_027722324.1 | -
Propanal:ferredoxin oxidoreductase | H2O + Propanal + Ferredoxin (oxidized form 4:2) → 3 H+ + Propionate (n-C3:0) + Ferredoxin (reduced form 4:2) | cytosol | - | WP_027722445.1 | -
Phosphopentomutase 2 (deoxyribose) | 2-Deoxy-D-ribose 1-phosphate ⇌ 2-Deoxy-D-ribose 5-phosphate | cytosol | 5.4.2.7 | - | -
Deoxyribose-phosphate aldolase | 2-Deoxy-D-ribose 5-phosphate → Acetaldehyde + Glyceraldehyde 3-phosphate | cytosol | 4.1.2.4 | WP_027722282.1 | -
Acetaldehyde:ferredoxin oxidoreductase | Acetaldehyde + H2O + Ferredoxin (oxidized form 4:2) → Acetate + 3 H+ + Ferredoxin (reduced form 4:2) | cytosol | - | WP_027722445.1 | -
L(+)-tartrate dehydratase | L-tartrate → H2O + Oxaloacetate | cytosol | 4.2.1.32 | - | -
Amylomaltase (maltotriose) | Maltose + Maltotriose → D-Glucose + Maltotetraose | cytosol | 2.4.1.25 | WP_027720919.1 | -
Amylomaltase (maltotetraose) | Maltose + Maltotetraose → D-Glucose + Maltopentaose | cytosol | 2.4.1.25 | WP_027720919.1 | -
Amylomaltase (maltopentaose) | Maltose + Maltopentaose → D-Glucose + Maltohexaose | cytosol | 2.4.1.25 | WP_027720919.1 | -
Amylomaltase (maltohexaose) | Maltose + Maltohexaose → D-Glucose + Maltoheptaose | cytosol | 2.4.1.25 | WP_027720919.1 | -
Maltooligosyltrehalose synthase (maltoheptaose) | Maltoheptaose → Maltopentaosyltrehalose | cytosol | - | - | -
Maltooligosyltrehalose trehalohydrolase (maltopentaosyltrehalose) | H2O + Maltopentaosyltrehalose → Maltopentaose + Trehalose | cytosol | - | WP_027720918.1 | -
Maltooligosyltrehalose synthase (maltopentaose) | Maltopentaose → Maltotriosyltrehalose | cytosol | - | - | -
Maltooligosyltrehalose trehalohydrolase (maltotriosyltrehalose) | H2O + Maltotriosyltrehalose → Maltotriose + Trehalose | cytosol | - | WP_027720918.1 | -
Maltose trehalose isomerase | Trehalose ⇌ Maltose | cytosol | 5.4.99.16 | - | -
Maltooligosyltrehalose synthase (maltohexaose) | Maltohexaose → Maltotetraosyltrehalose | cytosol | - | - | -
Maltooligosyltrehalose trehalohydrolase (maltotetraosyltrehalose) | H2O + Maltotetraosyltrehalose → Maltotetraose + Trehalose | cytosol | - | WP_027720918.1 | -
Maltooligosyltrehalose synthase (maltotetraose) | Maltotetraose → Maltosyltrehalose | cytosol | - | - | -
Maltooligosyltrehalose trehalohydrolase (maltosyltrehalose) | H2O + Maltosyltrehalose → Maltose + Trehalose | cytosol | - | WP_027720918.1 | -

Subsystem: Alternate Carbon Metabolism